Organism: Rattus norvegicus (translated from human by orthology)

Regulation collected from pathway and interaction resources:
A0A8I6GJP5 activates [this gene product] [BioGRID, Cui2007, DIP, DOMINO, HINT, HPRD, IntAct, KEGG, Lit-BM-17, MPPI, SPIKE, Wang; PMID 12606939, 15671039, 15937124, 16513631, 16914443, 17515903, 17515904, 19303847, 19875419, 20729859, 21076401, 21670257, 21789034, 23935068, 33476590, 18264088, 19628690, 20729832, 25282148, 9811893, 17541404, 10373512, 10551859, 11477095, 12442171, 12619154, 12941707, 15065660, 15800615, 15800651, 18429819, 21399666, 21601571, 22116401, 22293751, 24835992, 26387543, 26833090, 37919288, 9126738, 9405383, 9523196, 9560268, 11313963, 12815053, 14580352, 14636569, 16793542, 25585578, 26145171, 15703751, 17145710]
Palb2 activates [this gene product] [BioGRID, HINT, HPRD, IntAct, Lit-BM-17, SIGNOR, SPIKE; PMID 17200672, 26990772, 16793542, 17420451, 19369211, 19609323, 22193777, 22293751, 24141787, 26649820, 26833090, 28240985, 28319063, 30410870, 33961781, 34591612, 24485656, 19268590, 19553677, 19584259, 20332121, 23038782, 23585894, 15115758, 17200668, 17488615]
A6IDU4 activates [this gene product] [BioGRID, HINT, HPRD, IntAct, Lit-BM-17, MPPI, SPIKE; PMID 12228710, 10373512, 16205630, 22293751, 24013206, 26145171, 26833090, 28976962, 32609828, 16239144, 17145710, 17563742]
Cdk1 (Cyclin-dependent kinase 1) acts on [this gene product] [HPRD, PhosphoSite, REACH, Sparser, dbPTM, iPTMnet; PMID 15800651, 15800615, 17515903, 18593900, 21565612, 25218637, 26387543, 32726637, 26295265]
Fancd2 activates [this gene product] [HINT, HPRD, IntAct, SIGNOR, SPIKE; PMID 15115758, 18212739, 28684355, 15199141, 19861535, 10749118, 17145710]
Cdk2 acts on [this gene product] [HINT, HPRD, PhosphoSite, RLIMS-P, dbPTM; PMID 15800615, 24835992, 26387543, 15800651, 24448238, 25218637]
Plk1 inhibits [this gene product] [HINT, HPRD, HPRD-phos, PhosphoNetworks, PhosphoPoint, PhosphoSite, SIGNOR, Sparser, Wang, iPTMnet, phosphoELM; PMID 12815053, 14647413, 24448238, 24835992, 32286328, 34359619]
A0A0G2K8L3 acts on [this gene product] [BioGRID, REACH, RLIMS-P, Sparser, dbPTM, iPTMnet; PMID 14623252, 22743550, 24627786, 26610585, 18317453]
Ccnd1 acts on [this gene product] [HINT, Sparser; PMID 21654808, 26387543, 34591642, 27155130]
A6J4J4 activates [this gene product] [Cui2007, SPIKE, Wang; PMID 17525332]
Bub1b acts on [this gene product] [HPRD, Lit-BM-17, PhosphoPoint, SPIKE; PMID 10749118]
Chek1 (Serine/threonine-protein kinase Chk1) activates [this gene product] [Reactome, Wang, dbPTM, iPTMnet; PMID 18317453]
Emsy inhibits [this gene product] [HPRD, Lit-BM-17, SIGNOR, SPIKE; PMID 14651845]
Foxm1 activates [this gene product] [SPIKE, Wang; PMID 17101782]
Mcph1 activates [this gene product] [SPIKE; PMID 19549900]
Signalling regulators without a cited paper, each activates [this gene product]: A6IUK8, Tp63, Trex1 [Wang]; Atr [Wang, iPTMnet]
Tp53 (Cellular tumor antigen p53) represses transcription of [this gene product] [ExTRI, GEREDB, NTNU.Curated, RegNetwork, TRED, TRRUST, DoRothEA confidence A; PMID 11295099, 12591928, 18765668, 9619832]
A6HTZ6 induces transcription of [this gene product] [ENCODE-proximal, ExTRI, FANTOM4, JASPAR, NTNU.Curated, TRRUST, DoRothEA confidence A; PMID 10557089, 18990703]
Foxm1 induces transcription of [this gene product] [ARACNe-GTEx, ExTRI, NTNU.Curated, TFe, DoRothEA confidence A; PMID 17101782, 20068070]
Snai2 (Zinc finger protein SNAI2) represses transcription of [this gene product] [ExTRI, NTNU.Curated; PMID 15734731, 18990703]
A6HJD2 induces transcription of [this gene product] [TRRUST; PMID 11405179]
Ctbp1 represses transcription of [this gene product] [TRRUST; PMID 18765668]
E2f4 regulates transcription of [this gene product] [HTRIdb, PAZAR, ReMap, DoRothEA confidence B; PMID 17531812]
Esr1 induces transcription of [this gene product] [ExTRI, NTNU.Curated; PMID 18765668]
Esr2 represses transcription of [this gene product] [ExTRI, GEREDB, TRRUST, DoRothEA confidence D; PMID 18765668]
Hdac1 (Histone deacetylase 1) represses transcription of [this gene product] [TRRUST; PMID 18765668]
Hmg20b induces transcription of [this gene product] [TRRUST, DoRothEA confidence D; PMID 21399666]
Myc (Myc proto-oncogene protein) induces transcription of [this gene product] [DoRothEA-A, HTRI, HTRIdb, RegNetwork, TRED, DoRothEA confidence A; PMID 12695333]
Myod1 induces transcription of [this gene product] [ExTRI, NTNU.Curated; PMID 18765668]
Nfkb1 induces transcription of [this gene product] [DoRothEA-A, HTRI, HTRIdb, RegNetwork, TRED, TRRUST, DoRothEA confidence A; PMID 10961992]
Parp1 (Poly [ADP-ribose] polymerase 1) represses transcription of [this gene product] [HTRIdb, TRRUST; PMID 18990703]
Rela induces transcription of [this gene product] [DoRothEA-A, HTRI, HTRIdb, RegNetwork, TRED, TRRUST, DoRothEA confidence A; PMID 10961992]
Usf2 induces transcription of [this gene product] [ExTRI, FANTOM4, HOCOMOCO, JASPAR, NTNU.Curated, RegNetwork, TRED, TRRUST, DoRothEA confidence A; PMID 10557089]
Binding partners, no direction known: A0A8I5ZNE7 [SPIKE; PMID 17563742]; A6HJD2 [BioGRID, HINT, HPRD, Lit-BM-17, SPIKE; PMID 21135251, 14499622, 19369211, 22193777, 9774970, 11477095, 14636569, 17664283, 24085845, 25184681, 25652403, 16713569]; A6HSS6 [BioGRID, DIP, HINT, IntAct, Lit-BM-17, SPIKE; PMID 26976601, 20729832, 17541404, 20400477]; Abl1 [DOMINO, SPIKE; PMID 17474147]; Bccip [HPRD, Lit-BM-17, SPIKE; PMID 11313963]; [this gene product] [DIP, HINT; PMID 25282148, 21601571, 32609828, 33978741, 34373645, 34772801, 38075664]; Ccna2 [HINT, HPRD; PMID 15800615, 15800651]; Fancg [HINT, HPRD, Lit-BM-17, SPIKE; PMID 12915460, 16621732, 18212739, 20450923]; Flna [HPRD, Lit-BM-17, SPIKE; PMID 11602572]; Fyn [DOMINO, SPIKE; PMID 17474147]; Hmg20b [BioGRID, HINT, HPRD; PMID 25486196, 11207365, 21399666]; Pds5b [HINT, IntAct, Lit-BM-17; PMID 22293751, 27924011]; Psmd6 [SPIKE; PMID 17563742]; Rad23a [DOMINO, SPIKE; PMID 16712842]; Tp53 [DIP, HINT, HPRD, IntAct, SPIKE; PMID 20421506, 9811893, 16713569]

Target: Brca2
Identifier: Q66MH4